AMP biosynthesis via de novo pathway in Allochromatium vinosum DSM 180

Class: Purine metabolism. Proteins placed by automatic annotation (unreviewed entries).

Sub-pathway: AMP from IMP
Step 1 of 2: adenylosuccinate synthase (EC 6.3.4.4). Genes: purA (Alvin_1230, D3RSL0)
  IMP + L-aspartate + GTP = N(6)-(1,2-dicarboxyethyl)-AMP + GDP + phosphate + 2 H(+) [RHEA:15753]
Step 2 of 2: adenylosuccinate lyase (EC 4.3.2.2). Genes: Alvin_1595 (D3RTL9)
  (2S)-2-[5-amino-1-(5-phospho-beta-D-ribosyl)imidazole-4-carboxamido]succinate = 5-amino-1-(5-phospho-beta-D-ribosyl)imidazole-4-carboxamide + fumarate [RHEA:23920]
  N(6)-(1,2-dicarboxyethyl)-AMP = fumarate + AMP [RHEA:16853]
